# Lipid metabolism > lipid degradation > sphingolipid degradation > ceramidase activities > neutral ceramidase (NCER)

Organism: Petunia axillaris
Source: MapMan bin assignment (PLAZA 5.0)

Genes assigned to this bin (2):
- Peaxi162Scf00174g00164
- Peaxi162Scf00743g00025

Identifier: 5.7.5.2.1
Parent bin: Lipid metabolism > lipid degradation > sphingolipid degradation > ceramidase activities
